CTP biosynthesis via de novo pathway in Sphingomonas zeae

Class: Pyrimidine metabolism. Proteins placed by automatic annotation (unreviewed entries).

Sub-pathway: UDP from UMP (UMPK route)
Step 1 of 1: UMP kinase (EC 2.7.4.22). Genes: pyrH (HP438_02130, A0A7Y6B1M6)
  UMP + ATP = UDP + ADP [RHEA:24400]

Sub-pathway: CTP from UDP
Step 2 of 2: CTP synthase (glutamine hydrolyzing) (EC 6.3.4.2). Genes: pyrG (HP438_06710, A0A7Y6B3C7)
  UTP + L-glutamine + ATP + H2O = CTP + L-glutamate + ADP + phosphate + 2 H(+) [RHEA:26426]
  L-glutamine + H2O = L-glutamate + NH4(+) [RHEA:15889]
  UTP + NH4(+) + ATP = CTP + ADP + phosphate + 2 H(+) [RHEA:16597]
